Pathway: Biosynthesis of vancomycin group antibiotics - Rhodococcus jostii
KEGG pathway rha01055
Organism: Rhodococcus jostii (Prokaryotes > Bacteria > Actinomycetota > Rhodococcus)
Genes are placed on KEGG's reference pathway by orthology. The organism may not use every step.
Class: Metabolism > Metabolism of terpenoids and polyketides

Reactions
dTDP-glucose => dTDP-4-oxo-6-deoxy-D-glucose. dTDP-glucose <=> dTDP-4-oxo-6-deoxy-D-glucose + H2O (R06513, EC 4.2.1.46). Catalysed by dTDP-glucose 4,6-dehydratase: RHA1_ro04098.

Other genes on the map
RHA1_ro03522: possible glycosyltransferase [K16444; EC 2.4.1.310]
